Organism: Dendronalium phyllosphericum CENA369. Proteins placed by automatic annotation (unreviewed entries).

Sub-pathway: IMP from 5-formamido-1-(5-phospho-D-ribosyl)imidazole-4-carboxamide
Step 1 of 1: IMP cyclohydrolase (EC 3.5.4.10); phosphoribosylaminoimidazolecarboxamide formyltransferase (EC 2.1.2.3). Genes: purH (I8752_18175, A0A8J7LEG2)
  IMP + H2O = 5-formamido-1-(5-phospho-D-ribosyl)imidazole-4-carboxamide [RHEA:18445]
  (6R)-10-formyltetrahydrofolate + 5-amino-1-(5-phospho-beta-D-ribosyl)imidazole-4-carboxamide = 5-formamido-1-(5-phospho-D-ribosyl)imidazole-4-carboxamide + (6S)-5,6,7,8-tetrahydrofolate [RHEA:22192]

Sub-pathway: N(1)-(5-phospho-D-ribosyl)glycinamide from 5-phospho-alpha-D-ribose 1-diphosphate
Step 1 of 2: amidophosphoribosyltransferase (EC 2.4.2.14). Genes: purF (I8752_34210, A0A8J7ICU6)
  5-phospho-beta-D-ribosylamine + L-glutamate + diphosphate = 5-phospho-alpha-D-ribose 1-diphosphate + L-glutamine + H2O [RHEA:14905]
Step 2 of 2: phosphoribosylamine--glycine ligase (EC 6.3.4.13). Genes: purD (I8752_19505, A0A8J7I3N1)
  5-phospho-beta-D-ribosylamine + glycine + ATP = N(1)-(5-phospho-beta-D-ribosyl)glycinamide + ADP + phosphate + H(+) [RHEA:17453]

Sub-pathway: N(2)-formyl-N(1)-(5-phospho-D-ribosyl)glycinamide from N(1)-(5-phospho-D-ribosyl)glycinamide (10-formyl THF route)
Step 1 of 1: phosphoribosylglycinamide formyltransferase 1 (EC 2.1.2.2). Genes: purN (I8752_16155, A0A8J7LFW6)
  N(1)-(5-phospho-beta-D-ribosyl)glycinamide + (6R)-10-formyltetrahydrofolate = N(2)-formyl-N(1)-(5-phospho-beta-D-ribosyl)glycinamide + (6S)-5,6,7,8-tetrahydrofolate + H(+) [RHEA:15053]

Sub-pathway: N(2)-formyl-N(1)-(5-phospho-D-ribosyl)glycinamide from N(1)-(5-phospho-D-ribosyl)glycinamide (formate route)
Step 1 of 1: phosphoribosylglycinamide formyltransferase 2 (EC 6.3.1.21). Genes: purT (I8752_08715, A0A8J7LES7)
  N(1)-(5-phospho-beta-D-ribosyl)glycinamide + formate + ATP = N(2)-formyl-N(1)-(5-phospho-beta-D-ribosyl)glycinamide + ADP + phosphate + H(+) [RHEA:24829]

Sub-pathway: 5-amino-1-(5-phospho-D-ribosyl)imidazole from N(2)-formyl-N(1)-(5-phospho-D-ribosyl)glycinamide
Step 1 of 2: phosphoribosylformylglycinamidine synthase (EC 6.3.5.3). Genes: purS (I8752_12910, A0A8J7I5M9), purL (I8752_34205, A0A8J7LPJ7)
  N(2)-formyl-N(1)-(5-phospho-beta-D-ribosyl)glycinamide + L-glutamine + ATP + H2O = 2-formamido-N(1)-(5-O-phospho-beta-D-ribosyl)acetamidine + L-glutamate + ADP + phosphate + H(+) [RHEA:17129]
Step 1 of 2: phosphoribosylformylglycinamidine synthase (EC 6.3.5.3); glutaminase (EC 3.5.1.2). Genes: purQ (I8752_12905, A0A8J7LFK8)
  N(2)-formyl-N(1)-(5-phospho-beta-D-ribosyl)glycinamide + L-glutamine + ATP + H2O = 2-formamido-N(1)-(5-O-phospho-beta-D-ribosyl)acetamidine + L-glutamate + ADP + phosphate + H(+) [RHEA:17129]
  L-glutamine + H2O = L-glutamate + NH4(+) [RHEA:15889]

Sub-pathway: 5-amino-1-(5-phospho-D-ribosyl)imidazole-4-carboxylate from 5-amino-1-(5-phospho-D-ribosyl)imidazole (N5-CAIR route)
Step 1 of 2: 5-(carboxyamino)imidazole ribonucleotide synthase (EC 6.3.4.18). Genes: purK (I8752_24835, A0A8J7LKN1)
  5-amino-1-(5-phospho-beta-D-ribosyl)imidazole + hydrogencarbonate + ATP = 5-carboxyamino-1-(5-phospho-D-ribosyl)imidazole + ADP + phosphate + 2 H(+) [RHEA:19317]
Step 2 of 2: 5-(carboxyamino)imidazole ribonucleotide mutase (EC 5.4.99.18). Genes: purE (I8752_27740, A0A8J7I8D2)
  5-carboxyamino-1-(5-phospho-D-ribosyl)imidazole + H(+) = 5-amino-1-(5-phospho-D-ribosyl)imidazole-4-carboxylate [RHEA:13193]

Sub-pathway: 5-amino-1-(5-phospho-D-ribosyl)imidazole-4-carboxamide from 5-amino-1-(5-phospho-D-ribosyl)imidazole-4-carboxylate
Step 1 of 2: phosphoribosylaminoimidazolesuccinocarboxamide synthase (EC 6.3.2.6). Genes: purC (I8752_03740, A0A8J7HXR5)
  5-amino-1-(5-phospho-D-ribosyl)imidazole-4-carboxylate + L-aspartate + ATP = (2S)-2-[5-amino-1-(5-phospho-beta-D-ribosyl)imidazole-4-carboxamido]succinate + ADP + phosphate + 2 H(+) [RHEA:22628]
Step 2 of 2: adenylosuccinate lyase (EC 4.3.2.2). Genes: I8752_09890 (A0A8J7I3H7)
  N(6)-(1,2-dicarboxyethyl)-AMP = fumarate + AMP [RHEA:16853]
  (2S)-2-[5-amino-1-(5-phospho-beta-D-ribosyl)imidazole-4-carboxamido]succinate = 5-amino-1-(5-phospho-beta-D-ribosyl)imidazole-4-carboxamide + fumarate [RHEA:23920]

Sub-pathway: formate from 10-formyl-5,6,7,8-tetrahydrofolate
Step 1 of 1: formyltetrahydrofolate deformylase (EC 3.5.1.10). Genes: purU (I8752_30670, A0A8J7I9N4)
  (6R)-10-formyltetrahydrofolate + H2O = (6S)-5,6,7,8-tetrahydrofolate + formate + H(+) [RHEA:19833]

Pathway: IMP biosynthesis via de novo pathway (purine metabolism) in Dendronalium phyllosphericum CENA369.
